Urea degradation in Penicillium ucsense

Class: Nitrogen metabolism. Proteins placed by automatic annotation (unreviewed entries).

Sub-pathway: CO(2) and NH(3) from urea (urease route)
Step 1 of 1: urease (EC 3.5.1.5). Genes: PECM_000553 (A0A8J8WG14)
  urea + 2 H2O + H(+) = hydrogencarbonate + 2 NH4(+) [RHEA:20557]
